Ligand: ENSOARG00020021765
Organism: Ovis aries

Receptors in cell-cell communication lists:
ACKR1: listed by ConnectomeDB2025; inferred from the human pair; PMID 15358176
CCR3: listed by ConnectomeDB2025; inferred from the human pair; PMID 7594543, 23951310
CCR4: listed by ConnectomeDB2025; inferred from the human pair; PMID 8573157
CCR5: listed by ConnectomeDB2025; inferred from the human pair; PMID 11734558, 10477718, 11170631, 11700073, 8663314
CCR8: listed by ConnectomeDB2025; inferred from the human pair; PMID 23999500
ENSOARG00020030416: listed by ConnectomeDB2025; inferred from the human pair; PMID 11170631, 12381680, 9624164
GPER1: listed by ConnectomeDB2025; inferred from the human pair; PMID 32487604
PITPNM3: listed by ConnectomeDB2025; inferred from the human pair; PMID 21481794